A KEGG organism pathway
Organism: Burkholderia anthina (Prokaryotes > Bacteria > Betaproteobacteria > Burkholderia)
The steps and any description are KEGG's general ones. This genome's genes are matched to them by orthology.

Interactions and regulation (reference wiring, genes placed by orthology):
- JFN94_29870 [qseC] activates JFN94_29865 [qseB] and kdpE/JFN94_16270 [kdpE] by phosphorylation.
- JFN94_29865 [qseB] induces expression of flhD and flhC.
- JFN94_27520 [rhlI] is linked to JFN94_27510 [solR] via N-Octanoyl-L-homoserine lactone.
- JFN94_27510 [solR] induces expression of JFN94_27520 [rhlI].
- JFN94_27510 [solR] acts indirectly on JFN94_19235 [bcl]/JFN94_19230 [bcl].
- JFN94_20440 [rpfF] is linked to pdeR via cis-2-Dodecenoic acid.
- pdeR acts indirectly on JFN94_19235 [bcl]/JFN94_19230 [bcl].
- JFN94_13060 [crp] induces expression of JFN94_13340 [zur].
- JFN94_27510 [solR] induces expression of JFN94_05820 [qsmR] and JFN94_27600 [toxJ].
- JFN94_27600 [toxJ] induces expression of ribA, ribD and JFN94_08245 [oprM]/JFN94_13375 [oprM].
- JFN94_05820 [qsmR] induces expression of flhC and flhD.

Genes:
- hfq (JFN94_07790): RNA chaperone Hfq [K03666]
- hfq (JFN94_09090): RNA chaperone Hfq [K03666]
- JFN94_02365: anthranilate synthase component I [K01657; EC 4.1.3.27]
- JFN94_02360: aminodeoxychorismate/anthranilate synthase component II [K01658; EC 4.1.3.27]
- JFN94_27520: GNAT family N-acetyltransferase [K13061; EC 2.3.1.184]
- JFN94_29540: alpha/beta hydrolase [K18100; EC 2.4.1.-]
- JFN94_29530: glycosyltransferase [K18101; EC 2.4.1.-]
- JFN94_29520: glycosyltransferase family 2 protein [K12990; EC 2.4.1.-]
- aroG (JFN94_03410): 3-deoxy-7-phosphoheptulonate synthase AroG [K01626; EC 2.5.1.54]
- JFN94_17870: 3-deoxy-7-phosphoheptulonate synthase [K01626; EC 2.5.1.54]
- JFN94_29870: hypothetical protein [K07645; EC 2.7.13.3]
- JFN94_29865: response regulator [K07666]
- flhD (JFN94_00815): flagellar transcriptional regulator FlhD [K02403]
- flhC (JFN94_00820): flagellar transcriptional regulator FlhC [K02402]
- kdpE (JFN94_11735): two-component system response regulator KdpE [K07667]
- JFN94_16270: response regulator [K07667]
- JFN94_05995: ABC transporter substrate-binding protein [K02055]
- JFN94_08565: extracellular solute-binding protein [K02055]
- JFN94_20800: ABC transporter substrate-binding protein [K02055]
- JFN94_22315: ABC transporter substrate-binding protein [K02055]
- JFN94_23140: ABC transporter substrate-binding protein [K02055]
- JFN94_26295: extracellular solute-binding protein [K02055]
- JFN94_05985: ABC transporter permease subunit [K02053]
- JFN94_05990: ABC transporter permease [K02053]
- JFN94_08580: ABC transporter permease [K02053]
- JFN94_20820: ABC transporter permease [K02053]
- JFN94_22325: ABC transporter permease [K02053]
- JFN94_23150: ABC transporter permease [K02053]
- JFN94_08575: sugar ABC transporter permease [K02054]
- JFN94_20825: ABC transporter permease [K02054]
- JFN94_22320: ABC transporter permease [K02054]
- JFN94_23145: ABC transporter permease [K02054]
- JFN94_05980: ABC transporter ATP-binding protein [K02052]
- JFN94_08570: ABC transporter ATP-binding protein [K02052]
- JFN94_20830: ABC transporter ATP-binding protein [K02052]
- JFN94_22310: ABC transporter ATP-binding protein [K02052]
- JFN94_23135: ABC transporter ATP-binding protein [K02052]
- JFN94_27875: branched-chain amino acid ABC transporter substrate-binding protein [K01999]
- JFN94_29135: branched-chain amino acid ABC transporter substrate-binding protein [K01999]
- JFN94_00410: ABC transporter substrate-binding protein [K01999]
- JFN94_00425: ABC transporter substrate-binding protein [K01999]
- JFN94_00545: branched-chain amino acid ABC transporter substrate-binding protein [K01999]
- JFN94_00950: branched-chain amino acid ABC transporter substrate-binding protein [K01999]
- JFN94_05665: branched-chain amino acid ABC transporter substrate-binding protein [K01999]
- JFN94_11595: branched-chain amino acid ABC transporter substrate-binding protein [K01999]
- JFN94_12750: ABC transporter substrate-binding protein [K01999]
- JFN94_16895: branched-chain amino acid ABC transporter substrate-binding protein [K01999]
- JFN94_19195: branched-chain amino acid ABC transporter substrate-binding protein [K01999]
- JFN94_20175: branched-chain amino acid ABC transporter substrate-binding protein [K01999]
- JFN94_20605: ABC transporter substrate-binding protein [K01999]
- JFN94_23315: branched-chain amino acid ABC transporter substrate-binding protein [K01999]
- JFN94_23750: transporter substrate-binding domain-containing protein [K01999]
- JFN94_24465: branched-chain amino acid ABC transporter substrate-binding protein [K01999]
- livH (JFN94_29130): high-affinity branched-chain amino acid ABC transporter permease LivH [K01997]
- JFN94_00415: branched-chain amino acid ABC transporter permease [K01997]
- JFN94_00430: branched-chain amino acid ABC transporter permease [K01997]
- JFN94_07210: branched-chain amino acid ABC transporter permease [K01997]
- JFN94_12845: branched-chain amino acid ABC transporter permease [K01997]
- JFN94_20610: ABC transporter permease [K01997, K01998]
- JFN94_29125: high-affinity branched-chain amino acid ABC transporter permease LivM [K01998]
- JFN94_00420: branched-chain amino acid ABC transporter permease [K01998]
- JFN94_00435: branched-chain amino acid ABC transporter ATP-binding protein/permease [K01995, K01998]
- JFN94_12840: ABC transporter ATP-binding protein [K01998]
- JFN94_07215: branched-chain amino acid ABC transporter permease [K01998]
- livG (JFN94_29120): high-affinity branched-chain amino acid ABC transporter ATP-binding protein LivG [K01995]
- JFN94_00400: ABC transporter ATP-binding protein [K01995]
- JFN94_07220: ABC transporter ATP-binding protein [K01995]
- JFN94_12835: ABC transporter ATP-binding protein [K01995]
- JFN94_20615: ABC transporter ATP-binding protein [K01995]
- JFN94_29115: ABC transporter ATP-binding protein [K01996]
- JFN94_00405: ABC transporter ATP-binding protein [K01996]
- JFN94_00440: ABC transporter ATP-binding protein [K01996]
- JFN94_07225: ABC transporter ATP-binding protein [K01996]
- JFN94_12830: ABC transporter ATP-binding protein [K01996]
- JFN94_20620: ABC transporter ATP-binding protein [K01996]
- JFN94_27510: autoinducer binding domain-containing protein [K19666]
- JFN94_20440: crotonase/enoyl-CoA hydratase family protein [K13816]
- pdeR (JFN94_20435): cyclic di-GMP phosphodiesterase [K14051; EC 3.1.4.52]
- JFN94_19235: hypothetical protein [K20277]
- JFN94_19230: fucose-binding lectin II [K20277]
- JFN94_02465: long-chain fatty acid--CoA ligase [K01897; EC 6.2.1.3]
- JFN94_07800: AMP-binding protein [K01897; EC 6.2.1.3]
- JFN94_13150: AMP-binding protein [K01897; EC 6.2.1.3]
- JFN94_13060: Crp/Fnr family transcriptional regulator [K10914]
- JFN94_13340: transcriptional repressor [K09823]
- JFN94_05820: IclR family transcriptional regulator [K20329]
- JFN94_27600: LuxR family transcriptional regulator [K20330]
- ribA (JFN94_27540): GTP cyclohydrolase II [K01497; EC 3.5.4.25]
- ribD (JFN94_04575): bifunctional diaminohydroxyphosphoribosylaminopyrimidine deaminase/5-amino-6-(5-phosphoribosylamino)uracil reductase RibD [K11752; EC 3.5.4.26, 1.1.1.193]
- JFN94_08245: efflux transporter outer membrane subunit [K18139]
- JFN94_13375: efflux transporter outer membrane subunit [K18139]
- JFN94_17760: peptide ABC transporter substrate-binding protein [K15580]
- JFN94_17755: ABC transporter permease subunit [K15581]
- JFN94_17750: ABC transporter permease subunit [K15582]
- JFN94_17745: ABC transporter ATP-binding protein [K15583]
- JFN94_17740: ATP-binding cassette domain-containing protein [K10823]
- JFN94_26970: ABC transporter substrate-binding protein [K02035]
- JFN94_27005: ABC transporter substrate-binding protein [K02035]
- JFN94_27010: ABC transporter permease [K02033]
- JFN94_27015: ABC transporter permease [K02034]
- JFN94_27020: ABC transporter ATP-binding protein [K02031]
- JFN94_27025: ABC transporter ATP-binding protein [K02032]
- yidC (JFN94_16235): membrane protein insertase YidC [K03217]
- JFN94_26850: S8 family peptidase [K14645; EC 3.4.21.-]
- secE (JFN94_01300): preprotein translocase subunit SecE [K03073]
- secG (JFN94_11570): preprotein translocase subunit SecG [K03075]
- secY (JFN94_01470): preprotein translocase subunit SecY [K03076]
- yajC (JFN94_03315): preprotein translocase subunit YajC [K03210]
- secA (JFN94_02570): preprotein translocase subunit SecA [K03070; EC 7.4.2.8]
- ftsY (JFN94_14420): signal recognition particle-docking protein FtsY [K03110]
- secB (JFN94_14635): protein-export chaperone SecB [K03071]
- ffh (JFN94_02680): signal recognition particle protein [K03106; EC 3.6.5.4]
- JFN94_05670: phospholipase C, phosphocholine-specific [K01114; EC 3.1.4.3]
- JFN94_15125: phospholipase C, phosphocholine-specific [K01114; EC 3.1.4.3]
- JFN94_16120: phospholipase C, phosphocholine-specific [K01114; EC 3.1.4.3]
- JFN94_16365: phospholipase C, phosphocholine-specific [K01114; EC 3.1.4.3]
- JFN94_17720: phospholipase C, phosphocholine-specific [K01114; EC 3.1.4.3]
- JFN94_19705: phospholipase C, phosphocholine-specific [K01114; EC 3.1.4.3]
- JFN94_24405: alkaline phosphatase family protein [K01114; EC 3.1.4.3]
- JFN94_25715: phosphoesterase [K01114; EC 3.1.4.3]

Compounds on the reference map, across all species:
Oxygen; Orthophosphate; Sulfate; Succinate semialdehyde; 4-Aminobutanoate; L-Noradrenaline; L-Adrenaline; L-Fucose; N-Butyryl-L-homoserine lactone; N-(3-Oxooctanoyl)homoserine lactone; N-Heptanoylhomoserine lactone; N-(3-Hydroxy-7-cis-tetradecenoyl)homoserine lactone; 2-Heptyl-3-hydroxy-quinolone; AI-2; 3',5'-Cyclic diGMP; CAI-1; N-Acyl-L-homoserine lactone; cis-11-Methyl-2-dodecenoic acid; 2-Heptyl-4(1H)-quinolone; N-(4-Coumaroyl)-L-homoserine lactone; (4S)-4-Hydroxy-5-phosphooxypentane-2,3-dione; N-(3-Hydroxybutanoyl)-L-homoserine lactone; N-Hexanoyl-L-homoserine lactone; N-(3-Oxohexanoyl)-L-homoserine lactone; N-Octanoyl-L-homoserine lactone; N-3-Hydroxyoctanoyl-L-homoserine lactone; N-3-Oxo-dodecanoyl-L-homoserine lactone; cis-2-Dodecenoic acid; AIP-1; CSP; CSP; Blp; SHP2; SHP3; cCF10; iCF10; cAD1; iAD1; ComX pheromone; PhrA pentapeptide; PhrC pentapeptide; PhrE pentapeptide; PhrF pentapeptide; PhrG pentapeptide; PhrH pentapeptide; PhrK pentapeptide; NprX peptide; PapR peptide; AIP-2; AIP-3; AIP-4; AgrD peptide; AgrD1 peptide; GBAP; R-THMF

This pathway is Quorum sensing - Burkholderia anthina.
KEGG pathway bann02024
Class: Cellular Processes > Cellular community - prokaryotes

Quorum sensing (QS) is a regulatory system that allows bacteria to share information about cell density and adjust gene expression accordingly. All QS bacteria produce and release chemical signal molecules called autoinducers (AIs) that increase in concentration as a function of cell density. The most commonly studied AIs belong to one of the following three categories: acylated homoserine lactones, also referred to as AI-1, used by Gram-negative bacteria; peptide signals, used by Gram-positive bacteria; and AI-2, used by both Gram-negative and Gram-positive bacteria. QS can be divided into at least 4 steps: production of AIs by the bacterial cell; release of AIs, either actively or passively, into the surrounding environment; recognition of AIs by specific receptors; and leading to changes in gene regulation once they exceed a threshold concentration. The processes controlled by QS include virulence, competence, conjugation, antibiotic production, motility, sporulation, and biofilm formation.

Related pathways:
- Flagellar assembly
